Pathway: Cell cycle - yeast - Phanerochaete carnosa
KEGG pathway pco04111
Organism: Phanerochaete carnosa (Eukaryotes > Fungi > Basidiomycetes > Agaricomycetes)
Derived from the reference map by orthology, which does not show that the pathway is active here.
Class: Cellular Processes > Cell growth and death

Interactions and regulation (reference wiring, genes placed by orthology)
Key: -> activation, -| inhibition, => induced expression, =| repressed expression, --- binding, -+- dissociation, ..> indirect effect, -/- lost interaction, ... state change.
PHACADRAFT_265117 [TTK] -> PHACADRAFT_152093 [MAD1] (phosphorylation)
PHACADRAFT_152093 [MAD1] -+- the complex of PHACADRAFT_247513 [MAD2] + PHACADRAFT_261214 [CDC20]/PHACADRAFT_118761 [CDC20]/PHACADRAFT_260701 [CDC20]
the complex of PHACADRAFT_247513 [MAD2] + PHACADRAFT_261214 [CDC20]/PHACADRAFT_118761 [CDC20]/PHACADRAFT_260701 [CDC20] -> the complex of PHACADRAFT_247513 [MAD2] + PHACADRAFT_261214 [CDC20]/PHACADRAFT_118761 [CDC20]/PHACADRAFT_260701 [CDC20] + PHACADRAFT_170913 [BUB3]
the complex of PHACADRAFT_247513 [MAD2] + PHACADRAFT_261214 [CDC20]/PHACADRAFT_118761 [CDC20]/PHACADRAFT_260701 [CDC20] + PHACADRAFT_170913 [BUB3] -| the complex of PHACADRAFT_211839 [APC1] group (PHACADRAFT_211839 [APC1], PHACADRAFT_214108 [APC2], PHACADRAFT_144355 [APC3], PHACADRAFT_208907 [APC5], PHACADRAFT_182724 [APC6], PHACADRAFT_146302 [APC8], PHACADRAFT_158961 [APC10], PHACADRAFT_133362 [APC11]) + PHACADRAFT_261214 [CDC20]/PHACADRAFT_118761 [CDC20]/PHACADRAFT_260701 [CDC20]
the complex of PHACADRAFT_211839 [APC1] group + PHACADRAFT_261214 [CDC20]/PHACADRAFT_118761 [CDC20]/PHACADRAFT_260701 [CDC20] -| PHACADRAFT_125589 [CDH1] (ubiquitination)
PHACADRAFT_209489 [HRAD1] --- PHACADRAFT_185902 [HRAD17]
PHACADRAFT_102406 [MCM1] --- PHACADRAFT_258345 [YOX1]
the complex of PHACADRAFT_252482 [BUB1] + PHACADRAFT_170913 [BUB3] -> PHACADRAFT_261214 [CDC20]/PHACADRAFT_118761 [CDC20]/PHACADRAFT_260701 [CDC20] (phosphorylation)
PHACADRAFT_170913 [BUB3] -> the complex of PHACADRAFT_247513 [MAD2] + PHACADRAFT_261214 [CDC20]/PHACADRAFT_118761 [CDC20]/PHACADRAFT_260701 [CDC20] + PHACADRAFT_170913 [BUB3]
PHACADRAFT_263526 [CDC28] ..> the complex of PHACADRAFT_246803 [PHO85] + PHACADRAFT_87144 [PCL1]
PHACADRAFT_256826 [MIH1] -> PHACADRAFT_263526 [CDC28] (dephosphorylation)
PHACADRAFT_255850 [CKS1] --- PHACADRAFT_263526 [CDC28]
PHACADRAFT_203784 [ESP1] -| the complex of PHACADRAFT_146168 [SMC3] + PHACADRAFT_206572 [SMC1] + PHACADRAFT_132088 [SCC1] + PHACADRAFT_172759 [STAG1_2]
PHACADRAFT_261303 [LTE1] -> PHACADRAFT_259605 [TEM1]
PHACADRAFT_136945 [PHO81] -| PHACADRAFT_246803 [PHO85]
PHACADRAFT_136945 [PHO81] is linked to Orthophosphate (relation type not given)
PHACADRAFT_120929 [CDC45] --- PHACADRAFT_133641 [MCM5] group (PHACADRAFT_133641 [MCM5], PHACADRAFT_143392 [MCM7], PHACADRAFT_118591 [MCM4], PHACADRAFT_97745 [MCM2], PHACADRAFT_133584 [MCM3], PHACADRAFT_113769 [MCM6])
the complex of PHACADRAFT_258137 [DBF4] + PHACADRAFT_206206 [CDC7] -> PHACADRAFT_133641 [MCM5] group (phosphorylation)
PHACADRAFT_207509 [ORC1] group (PHACADRAFT_207509 [ORC1], PHACADRAFT_214471 [ORC2], PHACADRAFT_179001 [ORC2], PHACADRAFT_88636 [ORC4], PHACADRAFT_124702 [ORC5]) --- PHACADRAFT_133641 [MCM5] group
the complex of PHACADRAFT_255585 [SKP1]/PHACADRAFT_253837 [RBX1] + PHACADRAFT_195900 [MET30] -| PHACADRAFT_122634 [SWE1] (ubiquitination)
PHACADRAFT_122634 [SWE1] -| the complex of PHACADRAFT_263526 [CDC28] + PHACADRAFT_252339 [CLB2]/PHACADRAFT_254572 [CLB2] (phosphorylation)
the complex of PHACADRAFT_130433 [HSL1] + PHACADRAFT_193338 [PRMT5] -| PHACADRAFT_122634 [SWE1] (phosphorylation)
the complex of PHACADRAFT_211839 [APC1] group + PHACADRAFT_125589 [CDH1] -| PHACADRAFT_115710 [CDC5]; PHACADRAFT_252339 [CLB2]/PHACADRAFT_254572 [CLB2] (ubiquitination)
PHACADRAFT_115710 [CDC5] -| PHACADRAFT_122634 [SWE1] (phosphorylation)
the complex of PHACADRAFT_246635 [DBF2] + PHACADRAFT_250539 [MOB1]/PHACADRAFT_150126 [MOB1] -> PHACADRAFT_114681 [CDC14] (phosphorylation)
PHACADRAFT_114681 [CDC14] -> PHACADRAFT_125589 [CDH1] (dephosphorylation)

Genes
PHACADRAFT_263526: hypothetical protein [K04563; EC 2.7.11.22]
PHACADRAFT_170231: hypothetical protein [K06647]
PHACADRAFT_207509: hypothetical protein [K02603]
PHACADRAFT_214471: hypothetical protein [K02604]
PHACADRAFT_179001: hypothetical protein [K02604]
PHACADRAFT_88636: hypothetical protein [K02606]
PHACADRAFT_124702: hypothetical protein [K02607]
PHACADRAFT_97745: hypothetical protein [K02540; EC 5.6.2.3]
PHACADRAFT_133584: hypothetical protein [K02541; EC 5.6.2.3]
PHACADRAFT_118591: hypothetical protein [K02212; EC 5.6.2.3]
PHACADRAFT_133641: hypothetical protein [K02209; EC 5.6.2.3]
PHACADRAFT_113769: hypothetical protein [K02542; EC 5.6.2.3]
PHACADRAFT_143392: hypothetical protein [K02210; EC 5.6.2.3]
PHACADRAFT_206206: hypothetical protein [K02214; EC 2.7.11.1]
PHACADRAFT_258137: hypothetical protein [K02309]
PHACADRAFT_120929: hypothetical protein [K06628]
PHACADRAFT_102406: hypothetical protein [K12412]
PHACADRAFT_258345: hypothetical protein [K12411]
PHACADRAFT_171146: hypothetical protein [K04371; EC 2.7.11.24]
PHACADRAFT_247179: hypothetical protein [K04371; EC 2.7.11.24]
PHACADRAFT_252098: hypothetical protein [K04371; EC 2.7.11.24]
PHACADRAFT_211839: hypothetical protein [K03348]
PHACADRAFT_214108: hypothetical protein [K03349]
PHACADRAFT_144355: hypothetical protein [K03350]
PHACADRAFT_208907: hypothetical protein [K03352]
PHACADRAFT_182724: hypothetical protein [K03353]
PHACADRAFT_146302: hypothetical protein [K03355]
PHACADRAFT_158961: hypothetical protein [K03357]
PHACADRAFT_133362: hypothetical protein [K03358]
PHACADRAFT_261214: hypothetical protein [K03363]
PHACADRAFT_118761: hypothetical protein [K03363]
PHACADRAFT_260701: hypothetical protein [K03363]
PHACADRAFT_255585: hypothetical protein [K03094]
PHACADRAFT_253837: hypothetical protein [K03868; EC 2.3.2.32]
PHACADRAFT_158162: hypothetical protein [K03360]
PHACADRAFT_250532: hypothetical protein [K03360]
PHACADRAFT_28307: hypothetical protein [K03361]
PHACADRAFT_248359: hypothetical protein [K03361]
PHACADRAFT_169266: hypothetical protein [K03361]
PHACADRAFT_87144: hypothetical protein [K06656]
PHACADRAFT_246803: hypothetical protein [K06655; EC 2.7.11.22]
PHACADRAFT_136945: hypothetical protein [K06653]
PHACADRAFT_182311: hypothetical protein [K02646]
PHACADRAFT_265117: hypothetical protein [K08866; EC 2.7.12.1]
PHACADRAFT_152093: hypothetical protein [K06679]
PHACADRAFT_247513: hypothetical protein [K02537]
PHACADRAFT_252482: hypothetical protein [K02178; EC 2.7.11.1]
PHACADRAFT_170913: hypothetical protein [K02180]
PHACADRAFT_87274: hypothetical protein [K02307]
PHACADRAFT_175408: hypothetical protein [K02216; EC 2.7.11.1]
PHACADRAFT_203784: hypothetical protein [K02365; EC 3.4.22.49]
PHACADRAFT_263818: hypothetical protein [K04354]
PHACADRAFT_171678: hypothetical protein [K04382; EC 3.1.3.16]
PHACADRAFT_247361: hypothetical protein [K03456]
PHACADRAFT_115710: hypothetical protein [K06660; EC 2.7.11.21]
PHACADRAFT_261303: hypothetical protein [K06681]
PHACADRAFT_259605: hypothetical protein [K06682]
PHACADRAFT_246635: hypothetical protein [K06684; EC 2.7.11.-]
PHACADRAFT_250539: hypothetical protein [K06685]
PHACADRAFT_150126: hypothetical protein [K06685]
PHACADRAFT_114681: hypothetical protein [K06639; EC 3.1.3.16, 3.1.3.48]
PHACADRAFT_125589: hypothetical protein [K03364]
PHACADRAFT_252339: hypothetical protein [K23469]
PHACADRAFT_254572: hypothetical protein [K23469]
PHACADRAFT_256826: hypothetical protein [K02555; EC 3.1.3.48]
PHACADRAFT_255850: hypothetical protein [K02219]
PHACADRAFT_122634: hypothetical protein [K03114; EC 2.7.11.1]
PHACADRAFT_195900: hypothetical protein [K10259]
PHACADRAFT_94626: hypothetical protein [K18669; EC 2.7.12.1]
PHACADRAFT_144569: hypothetical protein [K18669; EC 2.7.12.1]
PHACADRAFT_130433: hypothetical protein [K02515; EC 2.7.11.-]
PHACADRAFT_193338: hypothetical protein [K02516; EC 2.1.1.320]
PHACADRAFT_209489: hypothetical protein [K02830; EC 3.1.11.2]
PHACADRAFT_185902: hypothetical protein [K06662]
PHACADRAFT_259022: hypothetical protein [K02831; EC 2.7.11.-]
PHACADRAFT_25186: hypothetical protein [K09173]
PHACADRAFT_55115: hypothetical protein [K06665]
PHACADRAFT_251884: hypothetical protein [K06666]
PHACADRAFT_206572: hypothetical protein [K06636]
PHACADRAFT_146168: hypothetical protein [K06669]
PHACADRAFT_132088: hypothetical protein [K06670]
PHACADRAFT_172759: hypothetical protein [K06671]
PHACADRAFT_162472: hypothetical protein [K06672]
PHACADRAFT_263461: hypothetical protein [K06674]
PHACADRAFT_200373: hypothetical protein [K06676]
PHACADRAFT_150370: hypothetical protein [K06677]
PHACADRAFT_90256: hypothetical protein [K06678]
